Organism: Selaginella moellendorffii
Source: MapMan bin assignment (PLAZA 5.0)

Genes assigned to this bin (5):
SMO134G0181, SMO172G0213, SMO347G0594, SMO348G0045, SMO365G0044

MapMan bin: Lipid metabolism > lipid degradation > triacylglycerol lipase activities > monoacylglycerol lipase
Identifier: 5.7.1.1
Parent bin: Lipid metabolism > lipid degradation > triacylglycerol lipase activities
